# Glycine, serine and threonine metabolism - Peribacillus frigoritolerans
KEGG pathway pfri00260
Organism: Peribacillus frigoritolerans (Prokaryotes > Bacteria > Bacilli > Peribacillus)
The steps and any description are KEGG's general ones. This genome's genes are matched to them by orthology.
Class: Metabolism > Amino acid metabolism

## Threonine biosynthesis, aspartate => homoserine => threonine (module M00018, complete in this genome)
Step 1: L-Aspartate => 4-Phospho-L-aspartate. ATP + L-Aspartate <=> ADP + 4-Phospho-L-aspartate (R00480, EC 2.7.2.4). Catalysed by aspartate kinase: L8956_02925, dapG (L8956_08540), L8956_18495.
Step 2: 4-Phospho-L-aspartate => L-Aspartate 4-semialdehyde. L-Aspartate 4-semialdehyde + Orthophosphate + NADP+ <=> 4-Phospho-L-aspartate + NADPH + H+ (R02291, EC 1.2.1.11). Catalysed by aspartate-semialdehyde dehydrogenase: asd (L8956_08535).
Step 3: L-Aspartate 4-semialdehyde <=> L-Homoserine. L-Homoserine + NAD+ <=> L-Aspartate 4-semialdehyde + NADH + H+ (R01773, EC 1.1.1.3). Catalysed by homoserine dehydrogenase: L8956_09160, L8956_24475. Alternatively: L-Homoserine + NADP+ <=> L-Aspartate 4-semialdehyde + NADPH + H+ (R01775, EC 1.1.1.3). Catalysed by homoserine dehydrogenase: L8956_09160, L8956_24475.
Step 4: L-Homoserine => O-Phospho-L-homoserine. ATP + L-Homoserine <=> ADP + O-Phospho-L-homoserine (R01771, EC 2.7.1.39). Catalysed by homoserine kinase: thrB (L8956_24465).
Step 5: O-Phospho-L-homoserine => L-Threonine. O-Phospho-L-homoserine + H2O <=> L-Threonine + Orthophosphate (R01466, EC 4.2.3.1). Catalysed by threonine synthase: thrC (L8956_24470).

## Serine biosynthesis, glycerate-3P => serine (module M00020, complete in this genome)
Step 1: 3-Phospho-D-glycerate <=> 3-Phosphonooxypyruvate. 3-Phospho-D-glycerate + NAD+ <=> 3-Phosphonooxypyruvate + NADH + H+ (R01513, EC 1.1.1.95). Catalysed by D-3-phosphoglycerate dehydrogenase / 2-oxoglutarate reductase: L8956_13670, L8956_15675, serA (L8956_16305), L8956_20835.
Step 2: 3-Phosphonooxypyruvate <=> O-Phospho-L-serine. O-Phospho-L-serine + 2-Oxoglutarate <=> 3-Phosphonooxypyruvate + L-Glutamate (R04173, EC 2.6.1.52). Catalysed by phosphoserine aminotransferase: serC (L8956_06085).
Step 3: O-Phospho-L-serine => L-Serine. O-Phospho-L-serine + H2O <=> L-Serine + Orthophosphate (R00582, EC 3.1.3.3). Catalysed by phosphoserine phosphatase: L8956_04290.

## Glycine cleavage system (module M00621, complete in this genome)
Step 1: Glycine + Lipoylprotein <=> [Protein]-S8-aminomethyldihydrolipoyllysine + CO2 (R03425, EC 1.4.4.2). Catalysed by glycine cleavage system P protein (glycine dehydrogenase) subunit 1: gcvPA (L8956_16950); glycine cleavage system P protein (glycine dehydrogenase) subunit 2: gcvPB (L8956_16945).
Step 2: [Protein]-S8-aminomethyldihydrolipoyllysine + Tetrahydrofolate <=> Dihydrolipoylprotein + 5,10-Methylenetetrahydrofolate + Ammonia (R04125, EC 2.1.2.10). Catalysed by glycine cleavage system T protein (aminomethyltransferase): gcvT (L8956_16955).
Step 3: Dihydrolipoylprotein => Lipoylprotein. Dihydrolipoylprotein + NAD+ <=> Lipoylprotein + NADH + H+ (R03815, EC 1.8.1.4). Catalysed by dihydrolipoyl dehydrogenase: lpdA (L8956_05730), lpdA (L8956_07595), lpdA (L8956_12530), lpdA (L8956_16745).
Step 4: From the substrate of step 2: Glycine + Tetrahydrofolate => Ammonia + 5,10-Methylenetetrahydrofolate. Glycine + Tetrahydrofolate + NAD+ <=> 5,10-Methylenetetrahydrofolate + Ammonia + CO2 + NADH + H+ (R01221, EC 1.4.1.27). Catalysed by glycine cleavage system P protein (glycine dehydrogenase) subunit 1: gcvPA; glycine cleavage system P protein (glycine dehydrogenase) subunit 2: gcvPB; dihydrolipoyl dehydrogenase: lpdA; glycine cleavage system T protein (aminomethyltransferase): gcvT; glycine cleavage system H protein: gcvH (L8956_24620).

## Betaine degradation, bacteria, betaine => pyruvate (module M00975, partly present)
Step 1: Betaine => N,N-Dimethylglycine. Reaction R13016. No gene is listed for this step.
Step 2: N,N-Dimethylglycine => Sarcosine. Reaction R01564 or R01565 or R13028. No gene is listed for this step.
Step 3: Sarcosine => Glycine. Sarcosine + H2O + Oxygen <=> Glycine + Formaldehyde + Hydrogen peroxide (R00610, EC 1.5.3.1). Catalysed by sarcosine oxidase: solA (L8956_10970).
Step 4: Glycine <=> L-Serine. 5,10-Methylenetetrahydrofolate + Glycine + H2O <=> Tetrahydrofolate + L-Serine (R00945, EC 2.1.2.1). Catalysed by glycine hydroxymethyltransferase: L8956_25660.
Step 5: L-Serine => Pyruvate. L-Serine <=> Pyruvate + Ammonia (R00220, EC 4.3.1.17, 4.3.1.19). Catalysed by L-serine dehydratase: sdaAB (L8956_08205), sdaAA (L8956_08210), sdaAA (L8956_22875), sdaAB (L8956_22880); threonine dehydratase: ilvA (L8956_14910).

## Further reactions
L-Aspartate 4-semialdehyde => L-2,4-Diaminobutanoate. L-Glutamate + L-Aspartate 4-semialdehyde <=> 2-Oxoglutarate + L-2,4-Diaminobutanoate (R06977, EC 2.6.1.76). Catalysed by diaminobutyrate-2-oxoglutarate transaminase: L8956_26330.
L-Cystathionine <=> L-Cysteine. L-Cystathionine + H2O <=> L-Cysteine + Ammonia + 2-Oxobutanoate (R01001, EC 4.4.1.1). Catalysed by cystathionine gamma-lyase / homocysteine desulfhydrase: L8956_17555.
Betaine aldehyde => Betaine. Betaine aldehyde + NAD+ + H2O <=> Betaine + NADH + 2 H+ (R02565, EC 1.2.1.8). Catalysed by betaine-aldehyde dehydrogenase: L8956_03065, L8956_04665.
Betaine aldehyde => Betaine. Betaine aldehyde + NADP+ + H2O <=> Betaine + NADPH + 2 H+ (R02566, EC 1.2.1.8). Catalysed by betaine-aldehyde dehydrogenase: L8956_03065, L8956_04665.
L-2,4-Diaminobutanoate => 1,3-Diaminopropane. L-2,4-Diaminobutanoate <=> 1,3-Diaminopropane + CO2 (R07650, EC 4.1.1.86). Catalysed by L-2,4-diaminobutyrate decarboxylase: L8956_26325.
L-Threonine <=> Glycine. L-Threonine <=> Glycine + Acetaldehyde (R00751, EC 4.1.2.48). Catalysed by threonine aldolase: L8956_20915.
Glycine <=> L-2-Amino-3-oxobutanoic acid. Acetyl-CoA + Glycine <=> CoA + L-2-Amino-3-oxobutanoic acid (R00371, EC 2.3.1.29). Catalysed by glycine C-acetyltransferase: L8956_03280.
Glycine <=> L-Allothreonine. L-Allothreonine <=> Glycine + Acetaldehyde (R06171, EC 4.1.2.48). Catalysed by threonine aldolase: L8956_20915.
L-Threonine => 2-Oxobutanoate. L-Threonine <=> 2-Oxobutanoate + Ammonia (R00996, EC 4.3.1.19). Catalysed by threonine dehydratase: ilvA.
L-Threonine => L-2-Amino-3-oxobutanoic acid. L-Threonine + NAD+ <=> L-2-Amino-3-oxobutanoic acid + NADH + H+ (R01465, EC 1.1.1.103). Catalysed by threonine 3-dehydrogenase: tdh (L8956_08680).
L-Serine <=> D-Serine (R00589, EC 5.1.1.10). Catalysed by amino-acid racemase: L8956_21870.
D-Serine <=> Pyruvate. D-Serine <=> Pyruvate + Ammonia (R00221, EC 4.3.1.18). Catalysed by D-serine dehydratase: L8956_13275.
L-Serine => Phosphatidylserine. CDP-diacylglycerol + L-Serine <=> CMP + Phosphatidylserine (R01800, EC 2.7.8.8). Catalysed by CDP-diacylglycerol---serine O-phosphatidyltransferase: pssA (L8956_17520).
L-Serine => L-Tryptophan. L-Serine + Indoleglycerol phosphate <=> L-Tryptophan + D-Glyceraldehyde 3-phosphate + H2O (R02722, EC 4.2.1.20). Catalysed by tryptophan synthase alpha chain: trpA (L8956_07665); tryptophan synthase beta chain: trpB (L8956_06235), trpB (L8956_07660).
D-Glycerate <=> Hydroxypyruvate. D-Glycerate + NAD+ <=> Hydroxypyruvate + NADH + H+ (R01388, EC 1.1.1.81). Catalysed by glyoxylate/hydroxypyruvate/2-ketogluconate reductase: L8956_10720, L8956_20760.
D-Glycerate <=> Hydroxypyruvate. D-Glycerate + NADP+ <=> Hydroxypyruvate + NADPH + H+ (R01392, EC 1.1.1.79, 1.1.1.81). Catalysed by glyoxylate/hydroxypyruvate/2-ketogluconate reductase: L8956_10720, L8956_20760.
D-Glycerate => 2-Phospho-D-glycerate. D-Glycerate + ATP <=> 2-Phospho-D-glycerate + ADP (R08572, EC 2.7.1.165). Catalysed by glycerate 2-kinase: L8956_12805.
2-Phospho-D-glycerate <=> 3-Phospho-D-glycerate (R01518, EC 5.4.2.11, 5.4.2.12). Catalysed by 2,3-bisphosphoglycerate-dependent phosphoglycerate mutase: L8956_15115; 2,3-bisphosphoglycerate-independent phosphoglycerate mutase: gpmI (L8956_24955).

## Modules complete in this genome
Serine biosynthesis, glycerate-3P => serine (M00020)
Threonine biosynthesis, aspartate => homoserine => threonine (M00018)
Glycine cleavage system (M00621)
